Oxidative Phosphorylation in Marinobacter daepoensis DSM 16072
Subsystem of EMBL GEMs Marinobacter daepoensis DSM 16072, a genome-scale metabolic model of Marinobacter daepoensis DSM 16072. It holds 26 reactions and 45 genes.
The model file names no subsystems; reactions are grouped by the subsystem or pathway that their identifiers have in BiGG, VMH, KEGG or MetaCyc, so a group may be only a fragment of its pathway.

- ADP [cytosol] + Phosphate [cytosol] + 4 H+ [periplasm] => ATP [cytosol] + 3 H+ [cytosol] + H2O [cytosol]. ATP synthase (four protons for one ATP) (periplasm) (EC 3.6.3.14), encoded by WP_014423137.1 and WP_029654970.1 and WP_029654971.1 and WP_029654972.1 and WP_029654973.1 and WP_029654974.1 and WP_029654975.1 and WP_029654976.1.
- 2 H+ [cytosol] + 0.5 O2 [cytosol] + Ubiquinol-8 [cytosol] => H2O [cytosol] + Ubiquinone-8 [cytosol] + 2 H+ [periplasm]. Cytochrome oxidase bd (ubiquinol-8: 2 protons) (periplasm), encoded by WP_029653452.1 and WP_029653453.1.
- Glycerol 3-phosphate + Ubiquinone-8 => Dihydroxyacetone phosphate + Ubiquinol-8 in the cytosol. Glycerol-3-phosphate dehydrogenase (ubiquinone-8), encoded by WP_029653552.1 or WP_051146602.1.
- Ubiquinone-8 [cytosol] + D-Glucose [periplasm] + H2O [periplasm] => Ubiquinol-8 [cytosol] + D-Gluconate [periplasm] + H+ [periplasm]. Glucose dehydrogenase (ubiquinone-8 as acceptor) (periplasm), encoded by WP_029653168.1.
- L-Lactate + Ubiquinone-8 => Pyruvate + Ubiquinol-8 in the cytosol. L-Lactate dehydrogenase (ubiquinone) (EC 1.1.2.3), encoded by WP_029654294.1 and WP_029654295.1 and WP_029654296.1.
- H+ + NADH + Ubiquinone-8 => NAD+ + Ubiquinol-8 in the cytosol. NADH dehydrogenase (ubiquinone-8 ), encoded by WP_029654144.1.
- H+ + NADPH + Ubiquinone-8 => NADP+ + Ubiquinol-8 in the cytosol. NADPH Quinone Reductase (Ubiquinone-8), encoded by WP_029652754.1.
- NAD+ + NADPH => NADH + NADP+ in the cytosol. NAD transhydrogenase (EC 1.6.1.3), encoded by WP_029653971.1 or WP_029654713.1.
- 2 H+ [cytosol] + Nitrate [cytosol] + Ubiquinol-8 [cytosol] => H2O [cytosol] + Nitrite [cytosol] + Ubiquinone-8 [cytosol] + 2 H+ [extracellular space]. Nitrate reductase (Ubiquinol-8), encoded by WP_029652501.1 and WP_029652502.1 and WP_029652503.1 and WP_029652504.1.
- 2 H+ [cytosol] + Nitrate [cytosol] + Ubiquinol-8 [cytosol] => H2O [cytosol] + Nitrite [cytosol] + Ubiquinone-8 [cytosol] + 2 H+ [periplasm]. Nitrate reductase (Ubiquinol-8) (periplasm), encoded by WP_029652501.1 and WP_029652502.1 and WP_029652503.1 and WP_029652504.1.
- H+ + NADPH + Ubiquinone => NADP+ + Ubiquinol in the cytosol. QRr, encoded by WP_029652754.1.
- Ubiquinone-8 + Succinate => Fumarate + Ubiquinol-8 in the cytosol. Succinate dehydrogenase (irreversible), encoded by WP_029653642.1 and WP_029653643.1 and WP_029653645.1 and WP_084694206.1.
- H+ + NADPH + Oxidized thioredoxin => NADP+ + Reduced thioredoxin in the cytosol. Thioredoxin reductase (NADPH) (EC 1.8.1.9), encoded by WP_029652335.1 or WP_029652613.1 or WP_029653834.1 or WP_029655056.1 or (WP_022987533.1 and WP_029653834.1) or (WP_029652335.1 and WP_029653834.1).
- 0.5 O2 + 2 Ferrocytochrome c C42H53FeN8O6S2 => H2O + 2 Ferricytochrome c in the cytosol. CYO1b, encoded by (WP_029653866.1 and WP_029653867.1 and WP_029653868.1 and WP_029653869.1) or (WP_029654888.1 and WP_029654889.1 and WP_029654890.1 and WP_029654891.1).
- 2 H+ [cytosol] + Ubiquinol-8 [cytosol] + 2 Ferricytochrome c [cytosol] => Ubiquinone-8 [cytosol] + 2 H+ [periplasm] + 2 Ferrocytochrome c C42H53FeN8O6S2 [cytosol]. CYO1 KT, encoded by WP_029652935.1 and WP_029652936.1 and WP_029652937.1.
- 2-Demethylmenaquinol 8 [cytosol] + Dimethyl sulfoxide [periplasm] => 2-Demethylmenaquinone 8 [cytosol] + Dimethyl sulfide [periplasm] + H2O [periplasm]. Dimethyl sulfoxide reductase (Demethylmenaquinol 8) (periplasm), no gene assigned.
- 2-Demethylmenaquinone 8 + Glycerol 3-phosphate => 2-Demethylmenaquinol 8 + Dihydroxyacetone phosphate in the cytosol. Glycerol-3-phosphate dehydrogenase (demethylmenaquinone-8) (EC 1.1.99.5), encoded by WP_029653552.1.
- 2-Demethylmenaquinol 8 [cytosol] + Tetrathionate [periplasm] => 2-Demethylmenaquinone 8 [cytosol] + 2 H+ [periplasm] + 2 Thiosulfate [periplasm]. Tetrathionate Dehydrogenase Demethylmenaquinol 8 periplasm, no gene assigned.
- 2-Demethylmenaquinone 8 + H+ + NADH => 2-Demethylmenaquinol 8 + NAD+ in the cytosol. NADH dehydrogenase (demethylmenaquinone-8 & 0 protons), encoded by WP_029654144.1.
- 2-Demethylmenaquinol 8 [cytosol] + H+ [periplasm] + Trimethylamine N-oxide [periplasm] => 2-Demethylmenaquinone 8 [cytosol] + H2O [periplasm] + Trimethylamine [periplasm]. Trimethylamine N-oxide reductase (demethylmenaquinol 8) (periplasm), no gene assigned.
- Glycerol 3-phosphate + Menaquinone 8 => Dihydroxyacetone phosphate + Menaquinol 8 in the cytosol. Glycerol-3-phosphate dehydrogenase (menaquinone-8), encoded by WP_029653552.1.
- 2 H+ [cytosol] + Menaquinol 8 [cytosol] + Nitrate [cytosol] => H2O [cytosol] + Menaquinone 8 [cytosol] + Nitrite [cytosol] + 2 H+ [extracellular space]. Nitrate reductase (Menaquinol-8), encoded by WP_029652501.1 and WP_029652502.1 and WP_029652503.1 and WP_029652504.1.
- L-Lactate + Menaquinone 8 => Menaquinol 8 + Pyruvate in the cytosol. L-Lactate dehydrogenase (menaquinone) (EC 1.1.2.3), encoded by WP_029654294.1 and WP_029654295.1 and WP_029654296.1.
- 2 H+ [cytosol] + Menaquinol 8 [cytosol] + Nitrate [cytosol] => H2O [cytosol] + Menaquinone 8 [cytosol] + Nitrite [cytosol] + 2 H+ [periplasm]. Nitrate reductase (Menaquinol-8) (periplasm), encoded by WP_029652501.1 and WP_029652502.1 and WP_029652503.1 and WP_029652504.1.
- H+ + Menaquinone 8 + NADH => Menaquinol 8 + NAD+ in the cytosol. NADH dehydrogenase (menaquinone-8 & 0 protons), encoded by WP_029652449.1 or WP_029654144.1.
- H+ + Menaquinone 8 + NADPH => Menaquinol 8 + NADP+ in the cytosol. NADPH Quinone Reductase (Menaquinone-8), encoded by WP_029652449.1.

Genes: WP_014423137.1, WP_029654970.1, WP_029654971.1, WP_029654972.1, WP_029654973.1, WP_029654974.1, WP_029654975.1, WP_029654976.1, WP_029653866.1, WP_029653867.1, WP_029653868.1, WP_029653869.1, WP_029654888.1, WP_029654889.1, WP_029654890.1, WP_029654891.1, WP_029652935.1, WP_029652936.1, WP_029652937.1, WP_029653452.1, WP_029653453.1, WP_029653552.1, WP_051146602.1, WP_029653168.1, WP_029654294.1, WP_029654295.1, WP_029654296.1, WP_029652449.1, WP_029654144.1, WP_029652754.1, WP_029653971.1, WP_029654713.1, WP_029652501.1, WP_029652502.1, WP_029652503.1, WP_029652504.1, WP_029653642.1, WP_029653643.1, WP_029653645.1, WP_084694206.1, WP_029652335.1, WP_029652613.1, WP_029653834.1, WP_029655056.1, WP_022987533.1